Organism: Propioniciclava tarda. Proteins placed by automatic annotation (unreviewed entries).

Sub-pathway: phenylpyruvate from prephenate
Step 1 of 1: prephenate dehydratase (EC 4.2.1.51). Genes: pheA (ET996_08580, A0A4Q9KK26)
  prephenate + H(+) = 3-phenylpyruvate + CO2 + H2O [RHEA:21648]

Pathway: L-phenylalanine biosynthesis (amino-acid biosynthesis) in Propioniciclava tarda.
